Pathway: Sulfur metabolism - Mycobacterium sp. MCS
KEGG pathway mmc00920
Organism: Mycobacterium sp. MCS (Prokaryotes > Bacteria > Actinomycetota > Mycobacterium)
Projected from a reference pathway through KEGG orthologs, so not all of it need apply to this organism.
Class: Metabolism > Energy metabolism

Sulfur is an essential element for life and the metabolism of organic sulfur compounds plays an important role in the global sulfur cycle. Sulfur occurs in various oxidation states ranging from +6 in sulfate to -2 in sulfide (H2S). Sulfate reduction can occur in both an energy consuming assimilatory pathway and an energy producing dissimilatory pathway. The assimilatory pathway, which is found in a wide range of organisms, produces reduced sulfur compounds for the biosynthesis of S-containing amino acids and does not lead to direct excretion of sulfide. In the dissimilatory pathway, which is restricted to obligatory anaerobic bacterial and archaeal lineages, sulfate (or sulfur) is the terminal electron acceptor of the respiratory chain producing large quantities of inorganic sulfide. Both pathways start from the activation of sulfate by reaction with ATP to form adenylyl sulfate (APS). In the assimilatory pathway APS is converted to 3'-phosphoadenylyl sulfate (PAPS) and then reduced to sulfite, and sulfite is further reduced to sulfide by the assimilatory sulfite reductase. In the dissimilatory pathway APS is directly reduced to sulfite, and sulfite is further reduced to sulfide by the dissimilatory sulfite reductase. The capacity for oxidation of sulfur is quite widespread among bacteria and archaea, comprising phototrophs and chemolithoautotrophs. The SOX (sulfur-oxidation) system is a well-known sulfur oxidation pathway and is found in both photosynthetic and non-photosynthetic sulfur-oxidizing bacteria. Green sulfur bacteria and purple sulfur bacteria carry out anoxygenic photosynthesis with reduced sulfur compounds such as sulfide and elemental sulfur, as well as thiosulfate (in some species with the SOX system), as the electron donor for photoautotrophic growth. In some chemolithoautotrophic sulfur oxidizers (such as Thiobacillus denitrificans), it has been suggested that dissimilatory sulfur reduction enzymes operate in the reverse direction, forming a sulfur oxidation pathway from sulfite to APS and then to sulfate.

Assimilatory sulfate reduction, sulfate => H2S (module M00176, complete in this genome)
1) Sulfate <=> Adenylyl sulfate. ATP + Sulfate <=> Diphosphate + Adenylyl sulfate (R00529, EC 2.7.7.4). Catalysed by bifunctional enzyme CysN/CysC: Mmcs_0387, Mmcs_3918; sulfate adenylyltransferase subunit 2: Mmcs_0388, Mmcs_3919.
2) Adenylyl sulfate => 3'-Phosphoadenylyl sulfate. ATP + Adenylyl sulfate <=> ADP + 3'-Phosphoadenylyl sulfate (R00509, EC 2.7.1.25). Catalysed by bifunctional enzyme CysN/CysC: Mmcs_0387, Mmcs_3918.
3) 3'-Phosphoadenylyl sulfate => Sulfite. Thioredoxin + 3'-Phosphoadenylyl sulfate <=> Thioredoxin disulfide + Sulfite + Adenosine 3',5'-bisphosphate (R02021, EC 1.8.4.8). Catalysed by phosphoadenosine phosphosulfate reductase: Mmcs_3475, Mmcs_5620.
4) Sulfite <=> Hydrogen sulfide. Hydrogen sulfide + 3 NADP+ + 3 H2O <=> Sulfite + 3 NADPH + 3 H+ (R00858, EC 1.8.1.2). Catalysed by sulfite reductase (NADPH) flavoprotein alpha-component: Mmcs_3229. Alternatively: Hydrogen sulfide + 6 Oxidized ferredoxin + 3 H2O <=> Sulfite + 6 Reduced ferredoxin + 6 H+ (R00859, EC 1.8.7.1). Catalysed by sulfite reductase (ferredoxin): Mmcs_3474.

Further reactions
* O-Acetyl-L-serine + Hydrogen sulfide => L-Cysteine. O-Acetyl-L-serine + Hydrogen sulfide <=> L-Cysteine + Acetate (R00897, EC 2.5.1.47). Catalysed by cysteine synthase: Mmcs_4827.
* 3'-Phosphoadenylyl sulfate => Adenylyl sulfate. 3'-Phosphoadenylyl sulfate + H2O <=> Adenylyl sulfate + Orthophosphate (R00508, EC 3.1.3.7). Catalysed by 3'(2'), 5'-bisphosphate nucleotidase: Mmcs_3154, Mmcs_3917; bifunctional oligoribonuclease and PAP phosphatase NrnA: Mmcs_2084.
* O-Succinyl-L-homoserine + Hydrogen sulfide => Succinate + L-Homocysteine. O-Succinyl-L-homoserine + Hydrogen sulfide <=> L-Homocysteine + Succinate (R01288, EC 2.5.1.48, 2.5.1.-). Catalysed by cystathionine gamma-synthase: Mmcs_4146; O-succinylhomoserine sulfhydrylase: Mmcs_0526.
* Hydrogen sulfide => Polysulfide. n Hydrogen sulfide + n Quinone <=> Polysulfide + n Hydroquinone (R10152, EC 1.8.5.4). Catalysed by sulfide:quinone oxidoreductase: Mmcs_0355, Mmcs_5311.
* Methanethiol => Hydrogen sulfide. Methanethiol + Oxygen + H2O <=> Hydrogen sulfide + Formaldehyde + Hydrogen peroxide (R01851, EC 1.8.3.4). Catalysed by methanethiol oxidase: Mmcs_0498.
* Methanethiol => Dimethyl sulfide. S-Adenosyl-L-methionine + Methanethiol <=> S-Adenosyl-L-homocysteine + Dimethyl sulfide (R11546, EC 2.1.1.334). Catalysed by methanethiol S-methyltransferase: Mmcs_3486.
* Thiosulfate => Sulfite. Thiosulfate + Cyanide ion <=> Sulfite + Thiocyanate (R01931, EC 2.8.1.1). Catalysed by thiosulfate/3-mercaptopyruvate sulfurtransferase: Mmcs_1291, Mmcs_2523, Mmcs_4529, Mmcs_4720.
* L-Homoserine => O-Succinyl-L-homoserine. Succinyl-CoA + L-Homoserine <=> CoA + O-Succinyl-L-homoserine (R01777, EC 2.3.1.46). Catalysed by homoserine O-acetyltransferase/O-succinyltransferase: Mmcs_0036, Mmcs_1207, Mmcs_5345.
* Alkanesulfonate => Sulfite. Alkanesulfonate + Reduced FMN + Oxygen <=> Aldehyde + FMN + Sulfite + H2O (R07210, EC 1.14.14.5). Catalysed by FMN reductase: Mmcs_3780, Mmcs_4899; alkanesulfonate monooxygenase: Mmcs_0890, Mmcs_3498, Mmcs_3499.
* Dimethyl sulfone => Methanesulfonic acid. Dimethyl sulfone + 2 Reduced FMN + 2 Oxygen <=> Methanesulfonic acid + Formaldehyde + 2 FMN + 2 H2O (R10203, EC 1.14.14.35). Catalysed by dimethylsulfone monooxygenase: Mmcs_4323.
* Methanesulfonic acid => Sulfite. Methanesulfonic acid + Reduced FMN + Oxygen <=> FMN + Sulfite + H2O + Formaldehyde (R10206, EC 1.14.14.34, 1.14.14.5). Catalysed by FMN reductase: Mmcs_3780, Mmcs_4899; alkanesulfonate monooxygenase: Mmcs_0890, Mmcs_3498, Mmcs_3499.

Other genes on the map
* Mmcs_0104: binding-protein-dependent transport systems inner membrane component [K15552]
* Mmcs_0105: Substrate-binding region of ABC-type glycine betaine transport system [K15551]
* Mmcs_0106: ABC transporter related protein [K10831; EC 7.6.2.7]
* Mmcs_2524: binding-protein-dependent transport systems inner membrane component [K15554]
* Mmcs_2525: ABC-type nitrate/sulfonate/bicarbonate transport systems periplasmic components-like protein [K15553]
* Mmcs_2526: ABC transporter related protein [K15555; EC 7.6.2.14]
* Mmcs_2582: ABC transporter related protein [K15555; EC 7.6.2.14]
* Mmcs_2583: binding-protein-dependent transport systems inner membrane component [K15554]
* Mmcs_2584: ABC-type nitrate/sulfonate/bicarbonate transport systems periplasmic components-like protein [K15553]
* Mmcs_3479: Sulphate transport system permease protein 1 [K02045; EC 7.3.2.3]
* Mmcs_3480: Sulfate ABC transporter, permease protein CysW [K02047]
* Mmcs_3481: Sulfate ABC transporter, permease protein CysT [K02046]
* Mmcs_3482: Thiosulphate-binding protein [K23163]

Compounds on the reference map, across all species
Acetate; Succinate; 3'-Phosphoadenylyl sulfate; Adenosine 3',5'-bisphosphate; Sulfate; L-Serine; L-Methionine; Acetaldehyde; Sulfur; Sulfite; L-Cysteine; L-Homocysteine; Propanoate; Adenylyl sulfate; Taurine; L-Homoserine; Hydrogen sulfide; Thiosulfate; Methanethiol; Acrylic acid; Dimethyl sulfide; Propenoyl-CoA; O-Acetyl-L-serine; 3-Hydroxypropanoate; O-Succinyl-L-homoserine; 4-Methylthio-2-oxobutanoic acid; Trithionate; Tetrathionate; S-Methyl-L-methionine; 2-(Methylthio)ethanesulfonate; S,S-Dimethyl-beta-propiothetin; 3-(Methylthio)propanoate; Dimethyl sulfone; Dimethyl sulfoxide; Methanesulfonic acid; Alkanesulfonate; S-Sulfanylglutathione; Polysulfide; 3-(Methylthio)propanoyl-CoA; 3-(Methylthio)acryloyl-CoA; (2R)-2-Hydroxy-4-(methylsulfanyl)butanoate; (2R)-4-(Dimethylsulfaniumyl)-2-hydroxybutanoate; Protein-trisulfide; 3-Aminopropyl(dimethyl)sulfanium; 3-Dimethylsulfoniopropionaldehyde

Modules complete in this genome
* Assimilatory sulfate reduction, sulfate => H2S (M00176)

Related pathways
* Glycine, serine and threonine metabolism; Cysteine and methionine metabolism; Propanoate metabolism; Methane metabolism; Other carbon fixation pathways
